Organism: Polaromonas JS666, genome GCF_000013865.1 (Betaproteobacteria); 21 of 27 orthologous groups of one pathway present.

- FimT, Type IV pilus assembly protein FimT or FimU (COG4970): BPRO_RS14325 (WP_198140934.1, 182 aa), BPRO_RS14330 (WP_011483790.1, 192 aa)
- GspD, Type II/type III secretion systems/type IV pilus secretin GspD/PulD/PilQ/YscC/InvG/EscC/HrcC,GspD/ SctC family (COG1450): BPRO_RS06600 (WP_232291503.1, 708 aa), BPRO_RS27245 (WP_011486284.1, 556 aa), BPRO_RS29070 (WP_157046032.1, 564 aa)
- GspE, Type II secretion system/type IV pilus assembly ATPase GspE/PulE/PilB (COG2804): BPRO_RS04140 (WP_011481799.1, 578 aa), BPRO_RS06605 (WP_011482279.1, 474 aa), BPRO_RS19390 (WP_011484768.1, 603 aa), BPRO_RS26235 (WP_011486083.1, 518 aa), BPRO_RS27230 (WP_011486281.1, 520 aa)
- GspF, Type II secretion system/type IV pilus membrane platform protein GspF/PulF/PilC (COG1459): BPRO_RS04145 (WP_011481800.1, 405 aa), BPRO_RS06610 (WP_011482280.1, 410 aa), BPRO_RS26240 (WP_011486084.1, 357 aa), BPRO_RS27225 (WP_011486280.1, 357 aa)
- GspL, Type II secretion system/type IV pilus alignment protein GspL/PulL/PilM (COG4972): BPRO_RS03830 (WP_011481740.1, 359 aa)
- GspM, Type II secretion system/type IV pilus alignment protein GspM/PulM/PilN (COG3166): BPRO_RS03835 (WP_011481741.1, 227 aa)
- GspN, Type II secretion system protein GspN/PulN (COG6001): BPRO_RS06595 (WP_232291502.1, 234 aa)
- GspO, Type II secretion system/type IV prepilin peptidase GspO/PulO/PilD (COG1989): BPRO_RS04150 (WP_011481801.1, 285 aa)
- GspO, Type II secretion system/type IV prepilin peptidase GspO/PulO/PilD (COG2165): BPRO_RS06560 (WP_049764074.1, 146 aa), BPRO_RS06565 (WP_081430489.1, 169 aa), BPRO_RS06570 (WP_011482272.1, 130 aa), BPRO_RS26265 (WP_011486089.1, 547 aa), BPRO_RS27200 (WP_041390690.1, 528 aa), BPRO_RS27220 (WP_232291612.1, 175 aa)
- ComE, Type II secretion system/DNA uptake membrane channel ComE/HofQ (COG4796): BPRO_RS03850 (WP_011481744.1, 717 aa)
- PulJ, Type II secretion system protein PulJ/XcpW (COG4795): BPRO_RS06575 (WP_011482273.1, 235 aa)
- PilO, Type II secretion system/type IV pilus alignment protein PilO (COG3167): BPRO_RS03840 (WP_011481742.1, 224 aa)
- FimV, Type IV pilus assembly protein FimV (COG3170): BPRO_RS18030 (WP_011484512.1, 889 aa)
- PilA, Type IV pilus major pilin PilA (COG4969): BPRO_RS23375 (WP_011485544.1, 169 aa)
- PilE, Type IV pilus minor pilin/pseudopilin PilE (COG4968): BPRO_RS14355 (WP_011483795.1, 132 aa)
- PilF, Type IV pilus assembly pilotin PilF, contains TPR repeats (COG3063): BPRO_RS12700 (WP_011483472.1, 441 aa), BPRO_RS12960 (WP_232291403.1, 242 aa), BPRO_RS20710 (WP_011485027.1, 203 aa), BPRO_RS27980 (WP_011482985.1, 233 aa)
- PilJ, PilJ domain of type IV pilus chemoreceptor PilJ (COG6004): BPRO_RS05625 (WP_041388431.1, 764 aa), BPRO_RS16345 (WP_011484179.1, 712 aa), BPRO_RS16370 (WP_011484184.1, 430 aa), BPRO_RS16385 (WP_011484186.1, 259 aa)
- PilT, Type IV pilus retraction ATPase PilT/PilU (COG2805): BPRO_RS01970 (WP_011481367.1, 347 aa), BPRO_RS26250 (WP_011486086.1, 318 aa), BPRO_RS26260 (WP_011486088.1, 368 aa), BPRO_RS27205 (WP_011486276.1, 369 aa), BPRO_RS27215 (WP_011486278.1, 318 aa)
- PilV, Type IV pilus minor pilin/pseudopilin PilV (COG4967): BPRO_RS14350 (WP_011483794.1, 189 aa)
- PilW, Type IV pilus minor pilin/pseudopilin PilW (COG4966): BPRO_RS14345 (WP_011483793.1, 391 aa)
- PilY1, Type IV pilus tip-associated adhesin PilY1 (COG3419): BPRO_RS14335 (WP_011483791.1, 1025 aa)
Not found in this genome: EpsS (COG6003), GspC (COG3031), GspS (COG6002), PilX (COG4726), PilX2 (COG6006), PilY2 (COG6005)

Pathway or system: Type II secretion/Type IV pili.
